# Arginine and proline metabolism - Caenorhabditis remanei (nematode)
KEGG pathway crq00330
Organism: Caenorhabditis remanei (nematode) (Eukaryotes > Animals > other Ecdysozoa > Nematodes)
Derived from the reference map by orthology, which does not show that the pathway is active here.
Class: Metabolism > Amino acid metabolism

## Proline metabolism (module M00972, complete in this genome)
Step 1: L-Ornithine <=> L-Glutamate 5-semialdehyde. L-Ornithine + 2-Oxoglutarate <=> L-Glutamate 5-semialdehyde + L-Glutamate (R00667, EC 2.6.1.13). Catalysed by ornithine--oxo-acid transaminase: GCK72_010720.
Step 2: L-Glutamate 5-semialdehyde <=> (S)-1-Pyrroline-5-carboxylate. L-Glutamate 5-semialdehyde <=> (S)-1-Pyrroline-5-carboxylate + H2O (R03314). Non-enzymatic.
Step 3: (S)-1-Pyrroline-5-carboxylate <=> L-Proline. L-Proline + NAD+ <=> (S)-1-Pyrroline-5-carboxylate + NADH + H+ (R01248, EC 1.5.1.2). Catalysed by pyrroline-5-carboxylate reductase: GCK72_013920, GCK72_023141. Alternatively: L-Proline + NADP+ <=> (S)-1-Pyrroline-5-carboxylate + NADPH + H+ (R01251, EC 1.5.1.2). Catalysed by pyrroline-5-carboxylate reductase: GCK72_013920, GCK72_023141.
Step 4: L-Proline => (S)-1-Pyrroline-5-carboxylate. L-Proline + Quinone <=> (S)-1-Pyrroline-5-carboxylate + Hydroquinone (R01253, EC 1.5.5.2). Catalysed by proline dehydrogenase: GCK72_013132, GCK72_013133.

## Proline biosynthesis, glutamate => proline (module M00015, complete in this genome)
Step 1: L-Glutamate => L-Glutamyl 5-phosphate. ATP + L-Glutamate <=> ADP + L-Glutamyl 5-phosphate (R00239, EC 2.7.2.11). Catalysed by delta-1-pyrroline-5-carboxylate synthetase: GCK72_024952.
Step 2: L-Glutamyl 5-phosphate => L-Glutamate 5-semialdehyde. L-Glutamate 5-semialdehyde + Orthophosphate + NADP+ <=> L-Glutamyl 5-phosphate + NADPH + H+ (R03313, EC 1.2.1.41). Catalysed by delta-1-pyrroline-5-carboxylate synthetase: GCK72_024952.
Step 3: L-Glutamate 5-semialdehyde <=> (S)-1-Pyrroline-5-carboxylate. L-Glutamate 5-semialdehyde <=> (S)-1-Pyrroline-5-carboxylate + H2O (R03314). Non-enzymatic.
Step 4: (S)-1-Pyrroline-5-carboxylate <=> L-Proline. Reaction R01251 (GCK72_013920, GCK72_023141), as in step 3 of module M00972.

## Polyamine biosynthesis, arginine => ornithine => putrescine (module M00134, complete in this genome)
Step 1: L-Arginine => L-Ornithine. L-Arginine + 2 H2O <=> L-Ornithine + CO2 + 2 Ammonia (R13308, EC 3.5.3.27). Catalysed by arginine dihydrolase: GCK72_024454, GCK72_014187, GCK72_003659.
Step 2: L-Ornithine => Putrescine. L-Ornithine <=> Putrescine + CO2 (R00670, EC 4.1.1.17). Catalysed by ornithine decarboxylase: GCK72_002193, GCK72_018014.

## Polyamine biosynthesis, arginine => agmatine => putrescine => spermidine (module M00133, partly present)
Step 1: L-Arginine => Agmatine. Reaction R00566. No gene is listed for this step.
Step 2: Agmatine => Putrescine. Reaction R01157. No gene is listed for this step.
Step 3: New starting compound: S-Adenosyl-L-methionine => S-Adenosylmethioninamine. S-Adenosyl-L-methionine + H+ <=> S-Adenosylmethioninamine + CO2 (R00178, EC 4.1.1.50). Catalysed by S-adenosylmethionine decarboxylase: GCK72_001650.
Step 4: S-Adenosylmethioninamine + Putrescine => Spermidine. S-Adenosylmethioninamine + Putrescine <=> 5'-Methylthioadenosine + Spermidine (R01920, EC 2.5.1.16). Catalysed by spermidine synthase: GCK72_007083.

## Further reactions
  N4-Acetylaminobutanal => 4-Acetamidobutanoate. N4-Acetylaminobutanal + NAD+ + H2O <=> 4-Acetamidobutanoate + NADH + H+ (R05050, EC 1.2.1.3). Catalysed by aldehyde dehydrogenase (NAD+): GCK72_008304, GCK72_017922; aldehyde dehydrogenase family 9 member A1: GCK72_011875, GCK72_009036; aldehyde dehydrogenase family 7 member A1: GCK72_010639.
  L-Glutamate 5-semialdehyde => L-Glutamate. L-Glutamate 5-semialdehyde + NADP+ + H2O <=> L-Glutamate + NADPH + H+ (R13148, EC 1.2.1.88). Catalysed by 1-pyrroline-5-carboxylate dehydrogenase: GCK72_008051.
  L-Arginine => L-Arginine phosphate. ATP + L-Arginine <=> ADP + L-Arginine phosphate (R00554, EC 2.7.3.3). Catalysed by arginine kinase: GCK72_024733, GCK72_000857, GCK72_000929.
  4-Aminobutyraldehyde => 4-Aminobutanoate. 4-Aminobutyraldehyde + NADP+ + H2O <=> 4-Aminobutanoate + NADPH + H+ (R01986, EC 1.2.1.3). Catalysed by aldehyde dehydrogenase (NAD+): GCK72_008304, GCK72_017922; aldehyde dehydrogenase family 9 member A1: GCK72_011875, GCK72_009036; aldehyde dehydrogenase family 7 member A1: GCK72_010639.
  4-Aminobutyraldehyde => 4-Aminobutanoate. 4-Aminobutyraldehyde + NAD+ + H2O <=> 4-Aminobutanoate + NADH + H+ (R02549, EC 1.2.1.3). Catalysed by aldehyde dehydrogenase (NAD+): GCK72_008304, GCK72_017922; aldehyde dehydrogenase family 9 member A1: GCK72_011875, GCK72_009036; aldehyde dehydrogenase family 7 member A1: GCK72_010639.
  L-Glutamate 5-semialdehyde => L-Glutamate. L-Glutamate 5-semialdehyde + NAD+ + H2O <=> L-Glutamate + NADH + H+ (R00245, EC 1.2.1.88). Catalysed by 1-pyrroline-5-carboxylate dehydrogenase: GCK72_008051.
  (S)-1-Pyrroline-5-carboxylate => L-Glutamate. (S)-1-Pyrroline-5-carboxylate + NAD+ + 2 H2O <=> L-Glutamate + NADH + H+ (R00707, EC 1.2.1.88). Catalysed by 1-pyrroline-5-carboxylate dehydrogenase: GCK72_008051.
  L-Proline => Hydroxyproline. L-Proline + 2-Oxoglutarate + Oxygen <=> Hydroxyproline + Succinate + CO2 (R01252, EC 1.14.11.2). Catalysed by prolyl 4-hydroxylase: GCK72_014263, GCK72_010303.
  L-1-Pyrroline-3-hydroxy-5-carboxylate => Hydroxyproline. Hydroxyproline + NAD+ <=> L-1-Pyrroline-3-hydroxy-5-carboxylate + NADH + H+ (R03291, EC 1.5.1.2). Catalysed by pyrroline-5-carboxylate reductase: GCK72_013920, GCK72_023141.
  L-1-Pyrroline-3-hydroxy-5-carboxylate => Hydroxyproline. Hydroxyproline + NADP+ <=> L-1-Pyrroline-3-hydroxy-5-carboxylate + NADPH + H+ (R03293, EC 1.5.1.2). Catalysed by pyrroline-5-carboxylate reductase: GCK72_013920, GCK72_023141.
  L-4-Hydroxyglutamate semialdehyde => L-erythro-4-Hydroxyglutamate. L-erythro-4-Hydroxyglutamate + NADH + H+ <=> L-4-Hydroxyglutamate semialdehyde + NAD+ + H2O (R05051, EC 1.2.1.88). Catalysed by 1-pyrroline-5-carboxylate dehydrogenase: GCK72_008051.
  L-erythro-4-Hydroxyglutamate => (4R)-4-Hydroxy-2-oxoglutarate. L-erythro-4-Hydroxyglutamate + 2-Oxoglutarate <=> (4R)-4-Hydroxy-2-oxoglutarate + L-Glutamate (R05052, EC 2.6.1.1). Catalysed by aspartate aminotransferase, cytoplasmic: GCK72_023217, GCK72_023218; aspartate aminotransferase, mitochondrial: GCK72_024544, GCK72_001214.
  L-1-Pyrroline-3-hydroxy-5-carboxylate => L-erythro-4-Hydroxyglutamate. L-1-Pyrroline-3-hydroxy-5-carboxylate + NAD+ + 2 H2O <=> L-erythro-4-Hydroxyglutamate + NADH + H+ (R04444, EC 1.2.1.88). Catalysed by 1-pyrroline-5-carboxylate dehydrogenase: GCK72_008051.
  L-1-Pyrroline-3-hydroxy-5-carboxylate => L-erythro-4-Hydroxyglutamate. L-1-Pyrroline-3-hydroxy-5-carboxylate + NADP+ + 2 H2O <=> L-erythro-4-Hydroxyglutamate + NADPH + H+ (R04445, EC 1.2.1.88). Catalysed by 1-pyrroline-5-carboxylate dehydrogenase: GCK72_008051.
  D-Proline => 1-Pyrroline-2-carboxylate. D-Proline + Oxygen <=> 1-Pyrroline-2-carboxylate + Hydrogen peroxide (R02894, EC 1.4.3.3). Catalysed by D-amino-acid oxidase: GCK72_015394.

## Modules complete in this genome
  Polyamine biosynthesis, arginine => ornithine => putrescine (M00134)
  Proline biosynthesis, glutamate => proline (M00015)
  Proline degradation, proline => glutamate (M00970)
  Proline metabolism (M00972)
